One subsystem of EMBL GEMs Niabella aurantiaca DSM 17617, a genome-scale metabolic model of Niabella aurantiaca DSM 17617: 115 reactions and 44 genes.
The model file names no subsystems; reactions are grouped by the subsystem or pathway that their identifiers have in BiGG, VMH, KEGG or MetaCyc, so a group may be only a fragment of its pathway.

1. 3-oxoacyl-[acyl-carrier-protein] reductase (n-C4:0), EC 1.1.1.100
   Acetoacetyl-ACP + H+ + NADPH <-> (3R)-3-Hydroxyacyl-[acyl-carrier protein] + NADP+  (cytosol)
   Genes: WP_018625924.1 or WP_018626330.1 or WP_018627770.1 or WP_018629131.1

2. 3-hydroxyacyl-[acyl-carrier-protein] dehydratase (n-C4:0), EC 4.2.1.58
   (3R)-3-Hydroxyacyl-[acyl-carrier protein] -> But-2-enoyl-[acyl-carrier protein] + H2O  (cytosol)

3. Enoyl-[acyl-carrier-protein] reductase (NADH) (n-C4:0), EC 2.3.1.-
   But-2-enoyl-[acyl-carrier protein] + H+ + NADH -> Butyryl-ACP (n-C4:0ACP) + NAD+  (cytosol)
   Genes: WP_018628237.1 or WP_018629389.1

4. 3-oxoacyl-[acyl-carrier-protein] synthase (n-C6:0), EC 2.3.1.86
   Butyryl-ACP (n-C4:0ACP) + H+ + Malonyl-[acyl-carrier protein] -> 3-Oxohexanoyl-[acyl-carrier protein] + Acyl carrier protein + CO2  (cytosol)
   Genes: WP_018627041.1 or WP_018630486.1 or WP_018630569.1 or WP_018630580.1 or WP_040680311.1

5. 3-oxoacyl-[acyl-carrier-protein] reductase (n-C6:0), EC 2.3.1.86
   3-Oxohexanoyl-[acyl-carrier protein] + H+ + NADPH <-> (R)-3-Hydroxyhexanoyl-[acyl-carrier protein] + NADP+  (cytosol)
   Genes: WP_018625924.1 or WP_018626330.1 or WP_018627770.1 or WP_018629131.1

6. 3-hydroxyacyl-[acyl-carrier-protein] dehydratase (n-C6:0), EC 4.2.1.59
   (R)-3-Hydroxyhexanoyl-[acyl-carrier protein] -> H2O + Trans-Hex-2-enoyl-[acyl-carrier protein]  (cytosol)

7. Enoyl-[acyl-carrier-protein] reductase (NADH) (n-C6:0), EC 2.3.1.-
   H+ + NADH + Trans-Hex-2-enoyl-[acyl-carrier protein] -> Hexanoyl-ACP (n-C6:0ACP) + NAD+  (cytosol)
   Genes: WP_018628237.1 or WP_018629389.1

8. 3-oxoacyl-[acyl-carrier-protein] synthase (n-C8:0), EC 2.3.1.86
   H+ + Hexanoyl-ACP (n-C6:0ACP) + Malonyl-[acyl-carrier protein] -> 3-Oxooctanoyl-[acyl-carrier protein] + Acyl carrier protein + CO2  (cytosol)
   Genes: WP_018627041.1 or WP_018630486.1 or WP_018630569.1 or WP_018630580.1 or WP_040680311.1

9. 3-oxoacyl-[acyl-carrier-protein] reductase (n-C8:0), EC 2.3.1.86
   3-Oxooctanoyl-[acyl-carrier protein] + H+ + NADPH <-> (R)-3-Hydroxyoctanoyl-[acyl-carrier protein] + NADP+  (cytosol)
   Genes: WP_018625924.1 or WP_018626330.1 or WP_018627770.1 or WP_018629131.1

10. 3-hydroxyacyl-[acyl-carrier-protein] dehydratase (n-C8:0), EC 4.2.1.59
   (R)-3-Hydroxyoctanoyl-[acyl-carrier protein] -> H2O + Trans-Oct-2-enoyl-[acyl-carrier protein]  (cytosol)

11. Enoyl-[acyl-carrier-protein] reductase (NADH) (n-C8:0), EC 2.3.1.-
   H+ + NADH + Trans-Oct-2-enoyl-[acyl-carrier protein] -> NAD+ + Octanoyl-ACP (n-C8:0ACP)  (cytosol)
   Genes: WP_018628237.1 or WP_018629389.1

12. 3-oxoacyl-[acyl-carrier-protein] synthase (n-C10:0), EC 2.3.1.86
   H+ + Malonyl-[acyl-carrier protein] + Octanoyl-ACP (n-C8:0ACP) -> 3-Oxodecanoyl-[acyl-carrier protein] + Acyl carrier protein + CO2  (cytosol)
   Genes: WP_018627041.1 or WP_018630486.1 or WP_018630569.1 or WP_018630580.1 or WP_040680311.1

13. 3-oxoacyl-[acyl-carrier-protein] reductase (n-C10:0), EC 2.3.1.86
   3-Oxodecanoyl-[acyl-carrier protein] + H+ + NADPH <-> (R)-3-Hydroxydecanoyl-[acyl-carrier protein] + NADP+  (cytosol)
   Genes: WP_018625924.1 or WP_018626330.1 or WP_018627770.1 or WP_018629131.1

14. 3-hydroxyacyl-[acyl-carrier-protein] dehydratase (n-C10:0), EC 4.2.1.59
   (R)-3-Hydroxydecanoyl-[acyl-carrier protein] -> H2O + Trans-Dec-2-enoyl-[acyl-carrier protein]  (cytosol)

15. Enoyl-[acyl-carrier-protein] reductase (NADH) (n-C10:0), EC 2.3.1.-
   H+ + NADH + Trans-Dec-2-enoyl-[acyl-carrier protein] -> Decanoyl-ACP (n-C10:0ACP) + NAD+  (cytosol)
   Genes: WP_018628237.1 or WP_018629389.1

16. 3-oxoacyl-[acyl-carrier-protein] synthase (n-C12:0), EC 2.3.1.86
   Decanoyl-ACP (n-C10:0ACP) + H+ + Malonyl-[acyl-carrier protein] -> 3-Oxododecanoyl-[acyl-carrier protein] + Acyl carrier protein + CO2  (cytosol)
   Genes: WP_018627041.1 or WP_018630486.1 or WP_018630569.1 or WP_018630580.1 or WP_040680311.1

17. 3-oxoacyl-[acyl-carrier-protein] reductase (n-C12:0), EC 2.3.1.86
   3-Oxododecanoyl-[acyl-carrier protein] + H+ + NADPH <-> (R)-3-Hydroxydodecanoyl-[acyl-carrier protein] + NADP+  (cytosol)
   Genes: WP_018625924.1 or WP_018626330.1 or WP_018627770.1 or WP_018629131.1

18. 3-hydroxyacyl-[acyl-carrier-protein] dehydratase (n-C12:0), EC 4.2.1.59
   (R)-3-Hydroxydodecanoyl-[acyl-carrier protein] -> H2O + Trans-Dodec-2-enoyl-[acyl-carrier protein]  (cytosol)

19. Enoyl-[acyl-carrier-protein] reductase (NADH) (n-C12:0), EC 2.3.1.-
   H+ + NADH + Trans-Dodec-2-enoyl-[acyl-carrier protein] -> Dodecanoyl-ACP (n-C12:0ACP) + NAD+  (cytosol)
   Genes: WP_018628237.1 or WP_018629389.1

20. 3-oxoacyl-[acyl-carrier-protein] synthase (n-C14:0), EC 2.3.1.86
   Dodecanoyl-ACP (n-C12:0ACP) + H+ + Malonyl-[acyl-carrier protein] -> 3-Oxotetradecanoyl-[acyl-carrier protein] + Acyl carrier protein + CO2  (cytosol)
   Genes: WP_018627041.1 or WP_018630486.1 or WP_018630569.1 or WP_018630580.1 or WP_040680311.1

21. 3-oxoacyl-[acyl-carrier-protein] reductase (n-C14:0), EC 2.3.1.86
   3-Oxotetradecanoyl-[acyl-carrier protein] + H+ + NADPH <-> (R)-3-Hydroxytetradecanoyl-[acyl-carrier protein] + NADP+  (cytosol)
   Genes: WP_018625924.1 or WP_018626330.1 or WP_018627770.1 or WP_018629131.1

22. 3-hydroxyacyl-[acyl-carrier-protein] dehydratase (n-C14:0), EC 4.2.1.59
   (R)-3-Hydroxytetradecanoyl-[acyl-carrier protein] -> H2O + Trans-Tetradec-2-enoyl-[acyl-carrier protein]  (cytosol)

23. Enoyl-[acyl-carrier-protein] reductase (NADH) (n-C14:0), EC 2.3.1.-
   H+ + NADH + Trans-Tetradec-2-enoyl-[acyl-carrier protein] -> Myristoyl-ACP (n-C14:0ACP) + NAD+  (cytosol)
   Genes: WP_018628237.1 or WP_018629389.1

24. 3-oxoacyl-[acyl-carrier-protein] synthase (n-C16:0), EC 2.3.1.86
   H+ + Malonyl-[acyl-carrier protein] + Myristoyl-ACP (n-C14:0ACP) -> 3-Oxohexadecanoyl-[acyl-carrier protein] + Acyl carrier protein + CO2  (cytosol)
   Genes: WP_018627041.1 or WP_018630486.1 or WP_018630569.1 or WP_018630580.1 or WP_040680311.1

25. 3-oxoacyl-[acyl-carrier-protein] reductase (n-C16:0), EC 2.3.1.86
   3-Oxohexadecanoyl-[acyl-carrier protein] + H+ + NADPH <-> R-3-hydroxypalmitoyl-[acyl-carrier protein] + NADP+  (cytosol)
   Genes: WP_018625924.1 or WP_018626330.1 or WP_018627770.1 or WP_018629131.1

26. 3-hydroxyacyl-[acyl-carrier-protein] dehydratase (n-C16:0), EC 4.2.1.59
   R-3-hydroxypalmitoyl-[acyl-carrier protein] -> H2O + Trans-Hexadec-2-enoyl-[acyl-carrier protein]  (cytosol)

27. Enoyl-[acyl-carrier-protein] reductase (NADH) (n-C16:0), EC 1.3.1.9
   H+ + NADH + Trans-Hexadec-2-enoyl-[acyl-carrier protein] -> NAD+ + Palmitoyl-ACP (n-C16:0ACP)  (cytosol)
   Genes: WP_018628237.1 or WP_018629389.1

28. 3-oxoacyl-[acyl-carrier-protein] synthase (n-C18:0), EC 2.3.1.41
   H+ + Malonyl-[acyl-carrier protein] + Palmitoyl-ACP (n-C16:0ACP) -> 3-Oxooctadecanoyl-[acyl-carrier protein] + Acyl carrier protein + CO2  (cytosol)
   Genes: WP_018627041.1 or WP_018630486.1 or WP_018630569.1 or WP_018630580.1 or WP_040680311.1

29. 3-oxoacyl-[acyl-carrier-protein] reductase (n-C18:0), EC 1.1.1.100
   3-Oxooctadecanoyl-[acyl-carrier protein] + H+ + NADPH <-> (R)-3-Hydroxyoctadecanoyl-[acyl-carrier protein] + NADP+  (cytosol)
   Genes: WP_018625924.1 or WP_018626330.1 or WP_018627770.1 or WP_018629131.1

30. 3-hydroxyacyl-[acyl-carrier-protein] dehydratase (n-C18:0), EC 4.2.1.61
   (R)-3-Hydroxyoctadecanoyl-[acyl-carrier protein] -> H2O + Trans-octadec-2-enoyl-[acyl-carrier protein]  (cytosol)

31. Enoyl-[acyl-carrier-protein] reductase (NADH) (n-C18:0), EC 1.3.1.9
   H+ + NADH + Trans-octadec-2-enoyl-[acyl-carrier protein] -> NAD+ + Octadecanoyl-ACP (n-C18:0ACP)  (cytosol)
   Genes: WP_018628237.1 or WP_018629389.1

32. Enoyl-[acyl-carrier-protein] reductase (NADPH) (n-C18:0), EC 1.3.1.10
   H+ + NADPH + Trans-octadec-2-enoyl-[acyl-carrier protein] -> NADP+ + Octadecanoyl-ACP (n-C18:0ACP)  (cytosol)
   Genes: WP_018629389.1

33. Acyl-[acyl-carrier-protein] synthetase (n-C14:0), EC 6.2.1.20
   Acyl carrier protein + ATP + Tetradecanoate (n-C14:0) -> AMP + Myristoyl-ACP (n-C14:0ACP) + Diphosphate  (cytosol)

34. Fatty-acyl-ACP hydrolase, EC 3.1.2.14
   H2O + Myristoyl-ACP (n-C14:0ACP) -> Acyl carrier protein + H+ + Tetradecanoate (n-C14:0)  (cytosol)
   Genes: WP_018627577.1

35. Acyl-[acyl-carrier-protein] synthetase  (n-C14:1), EC 6.2.1.20
   Acyl carrier protein + ATP + Tetradecenoate (n-C14:1) -> AMP + Diphosphate + Cis-tetradec-7-enoyl-[acyl-carrier protein] (n-C14:1)  (cytosol)

36. 3-oxoacyl-[acyl-carrier-protein] synthase (n-C16:1), EC 2.3.1.41
   H+ + Malonyl-[acyl-carrier protein] + Cis-tetradec-7-enoyl-[acyl-carrier protein] (n-C14:1) -> 3-oxo-cis-palm-9-eoyl-[acyl-carrier protein] + Acyl carrier protein + CO2  (cytosol)
   Genes: WP_018630486.1 or WP_018630569.1 or WP_018630580.1 or WP_040680311.1

37. 3-oxoacyl-[acyl-carrier-protein] reductase (n-C16:1), EC 1.1.1.100
   3-oxo-cis-palm-9-eoyl-[acyl-carrier protein] + H+ + NADPH -> (R)-3-hydroxy-cis-palm-9-eoyl-[acyl-carrier protein] + NADP+  (cytosol)
   Genes: WP_018625924.1 or WP_018626330.1 or WP_018627770.1 or WP_018629131.1

38. 3-hydroxyacyl-[acyl-carrier-protein] dehydratase (n-C16:1), EC 4.2.1.61
   (R)-3-hydroxy-cis-palm-9-eoyl-[acyl-carrier protein] -> H2O + Trans-3-cis-9-palmitoleoyl-[acyl-carrier protein]  (cytosol)

39. Enoyl-[acyl-carrier-protein] reductase (NADH) (n-C16:1), EC 1.3.1.9
   H+ + NADH + Trans-3-cis-9-palmitoleoyl-[acyl-carrier protein] -> Cis-hexadec-9-enoyl-[acyl-carrier protein] (n-C16:1) + NAD+  (cytosol)
   Genes: WP_018628237.1 or WP_018629389.1

40. 3-oxoacyl-[acyl-carrier-protein] synthase (n-C18:1), EC 2.3.1.179
   H+ + Cis-hexadec-9-enoyl-[acyl-carrier protein] (n-C16:1) + Malonyl-[acyl-carrier protein] -> 3-oxo-cis-vacc-11-enoyl-[acyl-carrier protein] + Acyl carrier protein + CO2  (cytosol)
   Genes: WP_018627041.1 or WP_018630486.1 or WP_018630569.1 or WP_018630580.1 or WP_040680311.1

41. 3-oxoacyl-[acyl-carrier-protein] reductase (n-C18:1), EC 1.1.1.100
   3-oxo-cis-vacc-11-enoyl-[acyl-carrier protein] + H+ + NADPH -> (R)-3-hydroxy-cis-vacc-11-enoyl-[acyl-carrier protein] + NADP+  (cytosol)
   Genes: WP_018625924.1 or WP_018626330.1 or WP_018627770.1 or WP_018629131.1

42. 3-hydroxyacyl-[acyl-carrier-protein] dehydratase (n-C18:1), EC 4.2.1.61
   (R)-3-hydroxy-cis-vacc-11-enoyl-[acyl-carrier protein] -> H2O + Trans-3-cis-11-vacceoyl-[acyl-carrier protein]  (cytosol)

43. Enoyl-[acyl-carrier-protein] reductase (NADH) (n-C18:1), EC 1.3.1.9
   H+ + NADH + Trans-3-cis-11-vacceoyl-[acyl-carrier protein] -> NAD+ + Cis-octadec-11-enoyl-[acyl-carrier protein] (n-C18:1)  (cytosol)
   Genes: WP_018628237.1 or WP_018629389.1

44. Enoyl-[acyl-carrier-protein] reductase (NADPH) (n-C18:1), EC 1.3.1.10
   H+ + NADPH + Trans-3-cis-11-vacceoyl-[acyl-carrier protein] -> NADP+ + Cis-octadec-11-enoyl-[acyl-carrier protein] (n-C18:1)  (cytosol)
   Genes: WP_018629389.1

45. Acyl-[acyl-carrier-protein] synthetase  (n-C16:1)
   Acyl carrier protein + ATP + Hexadecenoate (n-C16:1) -> AMP + Cis-hexadec-9-enoyl-[acyl-carrier protein] (n-C16:1) + Diphosphate  (cytosol)

46. Fatty-acyl-ACP hydrolase, EC 3.1.2.14
   H2O + Cis-hexadec-9-enoyl-[acyl-carrier protein] (n-C16:1) -> Acyl carrier protein + H+ + Hexadecenoate (n-C16:1)  (cytosol)
   Genes: WP_018627577.1

47. Acyl-[acyl-carrier-protein] synthetase  (n-C12:0), EC 6.2.1.
   Acyl carrier protein + ATP + Dodecanoate (n-C12:0) -> AMP + Dodecanoyl-ACP (n-C12:0ACP) + Diphosphate  (cytosol)

48. Acyl-[acyl-carrier-protein] synthetase  (n-C10:0), EC 6.2.1.20
   Acyl carrier protein + ATP + Decanoate (n-C10:0) -> AMP + Decanoyl-ACP (n-C10:0ACP) + Diphosphate  (cytosol)

49. Fatty-acyl-ACP hydrolase, EC 3.1.2.21
   Decanoyl-ACP (n-C10:0ACP) + H2O -> Acyl carrier protein + Decanoate (n-C10:0) + H+  (cytosol)
   Genes: WP_018627577.1

50. Acyl-[acyl-carrier-protein] synthetase  (n-C8:0), EC 6.2.1.
   Acyl carrier protein + ATP + Octanoate (n-C8:0) -> AMP + Octanoyl-ACP (n-C8:0ACP) + Diphosphate  (cytosol)

51. Fatty-acyl-ACP hydrolase, EC 3.1.2.21
   H2O + Octanoyl-ACP (n-C8:0ACP) -> Acyl carrier protein + H+ + Octanoate (n-C8:0)  (cytosol)
   Genes: WP_018627577.1

52. Enoyl-[acyl-carrier-protein] reductase (NADPH) (n-C16:1), EC 1.3.1.10
   H+ + NADPH + Trans-3-cis-9-palmitoleoyl-[acyl-carrier protein] -> Cis-hexadec-9-enoyl-[acyl-carrier protein] (n-C16:1) + NADP+  (cytosol)
   Genes: WP_018629389.1

53. Fatty-acyl-ACP hydrolase, EC 3.1.2.14
   H2O + Cis-tetradec-7-enoyl-[acyl-carrier protein] (n-C14:1) -> Acyl carrier protein + H+ + Tetradecenoate (n-C14:1)  (cytosol)
   Genes: WP_018627577.1

54. Fatty-acyl-ACP hydrolase, EC 3.1.2.14
   H2O + Palmitoyl-ACP (n-C16:0ACP) -> Acyl carrier protein + H+ + Hexadecanoate (n-C16:0)  (cytosol)
   Genes: WP_018627577.1

55. Enoyl-[acyl-carrier-protein] reductase (NADPH) (n-C16:0), EC 1.3.1.10
   H+ + NADPH + Trans-Hexadec-2-enoyl-[acyl-carrier protein] -> NADP+ + Palmitoyl-ACP (n-C16:0ACP)  (cytosol)
   Genes: WP_018629389.1

56. Enoyl-[acyl-carrier-protein] reductase (NADPH) (n-C14:0), EC 2.3.1.86
   H+ + NADPH + Trans-Tetradec-2-enoyl-[acyl-carrier protein] -> Myristoyl-ACP (n-C14:0ACP) + NADP+  (cytosol)
   Genes: WP_018629389.1

57. Enoyl-[acyl-carrier-protein] reductase (NADPH) (n-C12:0), EC 2.3.1.86
   H+ + NADPH + Trans-Dodec-2-enoyl-[acyl-carrier protein] -> Dodecanoyl-ACP (n-C12:0ACP) + NADP+  (cytosol)
   Genes: WP_018629389.1

58. Enoyl-[acyl-carrier-protein] reductase (NADPH) (n-C10:0), EC 2.3.1.86
   H+ + NADPH + Trans-Dec-2-enoyl-[acyl-carrier protein] -> Decanoyl-ACP (n-C10:0ACP) + NADP+  (cytosol)
   Genes: WP_018629389.1

59. Trans-2-decenoyl-ACP isomerase
   Trans-Dec-2-enoyl-[acyl-carrier protein] <-> Cis-dec-3-enoyl-[acyl-carrier protein] (n-C10:1)  (cytosol)

60. 3-oxoacyl-[acyl-carrier-protein] synthase (n-C12:1), EC 2.3.1.41
   Cis-dec-3-enoyl-[acyl-carrier protein] (n-C10:1) + H+ + Malonyl-[acyl-carrier protein] -> 3-oxo-cis-dodec-5-enoyl-[acyl-carrier protein] + Acyl carrier protein + CO2  (cytosol)
   Genes: WP_018630486.1 or WP_018630569.1 or WP_018630580.1 or WP_040680311.1

61. 3-oxoacyl-[acyl-carrier-protein] reductase (n-C12:1), EC 1.1.1.100
   3-oxo-cis-dodec-5-enoyl-[acyl-carrier protein] + H+ + NADPH -> (R)-3-hydroxy-cis-dodec-5-enoyl-[acyl-carrier protein] + NADP+  (cytosol)
   Genes: WP_018625924.1 or WP_018626330.1 or WP_018627770.1 or WP_018629131.1

62. 3-hydroxyacyl-[acyl-carrier-protein] dehydratase (n-C12:1), EC 4.2.1.61
   (R)-3-hydroxy-cis-dodec-5-enoyl-[acyl-carrier protein] -> H2O + Trans-3-cis-5-dodecenoyl-[acyl-carrier protein]  (cytosol)

63. Enoyl-[acyl-carrier-protein] reductase (NADH) (n-C12:1), EC 1.3.1.9
   H+ + NADH + Trans-3-cis-5-dodecenoyl-[acyl-carrier protein] -> Cis-dodec-5-enoyl-[acyl-carrier protein] (n-C12:1) + NAD+  (cytosol)
   Genes: WP_018628237.1 or WP_018629389.1

64. 3-oxoacyl-[acyl-carrier-protein] synthase (n-C14:1), EC 2.3.1.41
   Cis-dodec-5-enoyl-[acyl-carrier protein] (n-C12:1) + H+ + Malonyl-[acyl-carrier protein] -> 3-oxo-cis-myristol-7-eoyl-[acyl-carrier protein] + Acyl carrier protein + CO2  (cytosol)
   Genes: WP_018630486.1 or WP_018630569.1 or WP_018630580.1 or WP_040680311.1

65. 3-oxoacyl-[acyl-carrier-protein] reductase (n-C14:1), EC 1.1.1.100
   3-oxo-cis-myristol-7-eoyl-[acyl-carrier protein] + H+ + NADPH -> (R)-3-hydroxy-cis-myristol-7-eoyl-[acyl-carrier protein] + NADP+  (cytosol)
   Genes: WP_018625924.1 or WP_018626330.1 or WP_018627770.1 or WP_018629131.1

66. 3-hydroxyacyl-[acyl-carrier-protein] dehydratase (n-C14:1), EC 4.2.1.61
   (R)-3-hydroxy-cis-myristol-7-eoyl-[acyl-carrier protein] -> H2O + Trans-3-cis-7-myristoleoyl-[acyl-carrier protein]  (cytosol)

67. Enoyl-[acyl-carrier-protein] reductase (NADH) (n-C14:1), EC 1.3.1.9
   H+ + NADH + Trans-3-cis-7-myristoleoyl-[acyl-carrier protein] -> NAD+ + Cis-tetradec-7-enoyl-[acyl-carrier protein] (n-C14:1)  (cytosol)
   Genes: WP_018628237.1 or WP_018629389.1

68. Enoyl-[acyl-carrier-protein] reductase (NADPH) (n-C14:1), EC 1.3.1.10
   H+ + NADPH + Trans-3-cis-7-myristoleoyl-[acyl-carrier protein] -> NADP+ + Cis-tetradec-7-enoyl-[acyl-carrier protein] (n-C14:1)  (cytosol)
   Genes: WP_018629389.1

69. Enoyl-[acyl-carrier-protein] reductase (NADPH) (n-C12:1), EC 1.3.1.10
   H+ + NADPH + Trans-3-cis-5-dodecenoyl-[acyl-carrier protein] -> Cis-dodec-5-enoyl-[acyl-carrier protein] (n-C12:1) + NADP+  (cytosol)
   Genes: WP_018629389.1

70. Enoyl-[acyl-carrier-protein] reductase (NADPH) (n-C8:0), EC 2.3.1.86
   H+ + NADPH + Trans-Oct-2-enoyl-[acyl-carrier protein] -> NADP+ + Octanoyl-ACP (n-C8:0ACP)  (cytosol)
   Genes: WP_018629389.1

71. Enoyl-[acyl-carrier-protein] reductase (NADPH) (n-C6:0), EC 2.3.1.86
   H+ + NADPH + Trans-Hex-2-enoyl-[acyl-carrier protein] -> Hexanoyl-ACP (n-C6:0ACP) + NADP+  (cytosol)
   Genes: WP_018629389.1

72. Enoyl-[acyl-carrier-protein] reductase (NADPH) (n-C4:0), EC 2.3.1.86
   But-2-enoyl-[acyl-carrier protein] + H+ + NADPH -> Butyryl-ACP (n-C4:0ACP) + NADP+  (cytosol)
   Genes: WP_018629389.1

73. D-alanine-D-alanine ligase (reversible), EC 6.3.2.4
   2 D-Alanine + ATP <-> ADP + D-Alanyl-D-alanine + H+ + Phosphate  (cytosol)
   Genes: WP_018630023.1

74. UDP-N-acetylmuramoyl-L-alanyl-D-glutamyl-meso-2,6-diaminopimeloyl-D-alanyl-D-alanine synthetase, EC 6.3.2.10
   D-Alanyl-D-alanine + ATP + UDP-N-acetylmuramoyl-L-alanyl-D-gamma-glutamyl-meso-2,6-diaminopimelate -> ADP + H+ + Phosphate + UDP-N-acetylmuramoyl-L-alanyl-D-glutamyl-meso-2,6-diaminopimeloyl-D-alanyl-D-alanine  (cytosol)
   Genes: WP_018628175.1

75. Phospho-N-acetylmuramoyl-pentapeptide-transferase (meso-2,6-diaminopimelate), EC 2.7.8.13
   Undecaprenyl phosphate + UDP-N-acetylmuramoyl-L-alanyl-D-glutamyl-meso-2,6-diaminopimeloyl-D-alanyl-D-alanine -> Undecaprenyl-diphospho-N-acetylmuramoyl-L-alanyl-D-glutamyl-meso-2,6-diaminopimeloyl-D-alanyl-D-alanine + UMP  (cytosol)
   Genes: WP_018628005.1

76. UDP-N-acetylglucosamine-N-acetylmuramyl-(pentapeptide)pyrophosphoryl-undecaprenol N-acetylglucosamine transferase, EC 2.4.1.227
   UDP-N-acetyl-D-glucosamine + Undecaprenyl-diphospho-N-acetylmuramoyl-L-alanyl-D-glutamyl-meso-2,6-diaminopimeloyl-D-alanyl-D-alanine -> H+ + Undecaprenyl-diphospho-N-acetylmuramoyl-(N-acetylglucosamine)-L-ala-D-glu-meso-2,6-diaminopimeloyl-D-ala-D-ala + UDP  (cytosol)
   Genes: WP_018628008.1 or WP_018628868.1

77. Ethanolamine ammonia-lyase, EC 4.3.1.7
   Ethanolamine -> Acetaldehyde + Ammonium  (cytosol)

78. Fatty-acid-CoA thioesterase (tetradecanoate), EC 3.1.2.2
   H2O + Tetradecanoyl-CoA (n-C14:0CoA) -> CoA + H+ + Tetradecanoate (n-C14:0)  (cytosol)
   Genes: WP_018626702.1

79. Fatty-acid-CoA thioesterase (hexadecanoate), EC 3.1.2.22
   H2O + Palmitoyl-CoA (n-C16:0CoA) -> CoA + H+ + Hexadecanoate (n-C16:0)  (cytosol)
   Genes: WP_018626702.1

80. Fatty-acid-CoA ligase (dodecanoate transport via vectoral Co-A coupling)
   ATP [cytosol] + CoA [cytosol] + Dodecanoate (n-C12:0) [periplasm] + H+ [periplasm] -> AMP [cytosol] + Dodecanoyl-CoA (n-C12:0CoA) [cytosol] + H+ [cytosol] + Diphosphate [cytosol]

81. Fatty-acid-CoA ligase (tetradecenoate transport via vectoral Co-A coupling)
   ATP [cytosol] + CoA [cytosol] + H+ [periplasm] + Tetradecenoate (n-C14:1) [periplasm] -> AMP [cytosol] + H+ [cytosol] + Diphosphate [cytosol] + Tetradecenoyl-CoA (n-C14:1CoA) [cytosol]

82. Fatty-acid-CoA ligase (hexadecenoate transport via vectoral Co-A coupling)
   ATP [cytosol] + CoA [cytosol] + H+ [periplasm] + Hexadecenoate (n-C16:1) [periplasm] -> AMP [cytosol] + H+ [cytosol] + Hexadecenoyl-CoA (n-C16:1CoA) [cytosol] + Diphosphate [cytosol]

83. Fatty-acid-CoA thioesterase (hexadecenoate)
   H2O + Hexadecenoyl-CoA (n-C16:1CoA) -> CoA + H+ + Hexadecenoate (n-C16:1)  (cytosol)
   Genes: WP_018626702.1

84. Fatty-acid-CoA ligase (octadecenoate transport via vectoral Co-A coupling)
   ATP [cytosol] + CoA [cytosol] + H+ [periplasm] + Octadecenoate (n-C18:1) [periplasm] -> AMP [cytosol] + H+ [cytosol] + Octadecenoyl-CoA (n-C18:1CoA) [cytosol] + Diphosphate [cytosol]

85. Glucosamine-1-phosphate N-acetyltransferase, EC 2.3.1.157
   Acetyl-CoA + D-Glucosamine 1-phosphate -> N-Acetyl-D-glucosamine 1-phosphate + CoA + H+  (cytosol)
   Genes: WP_018631285.1

86. UDP-N-acetylglucosamine diphosphorylase, EC 2.7.7.23
   N-Acetyl-D-glucosamine 1-phosphate + H+ + UTP -> Diphosphate + UDP-N-acetyl-D-glucosamine  (cytosol)
   Genes: WP_018631285.1

87. UDP-N-acetylglucosamine 1-carboxyvinyltransferase, EC 2.5.1.7
   Phosphoenolpyruvate + UDP-N-acetyl-D-glucosamine -> Phosphate + UDP-N-acetyl-3-O-(1-carboxyvinyl)-D-glucosamine  (cytosol)
   Genes: WP_018627312.1

88. UDP-N-acetylenolpyruvoylglucosamine reductase, EC 1.3.1.98
   H+ + NADPH + UDP-N-acetyl-3-O-(1-carboxyvinyl)-D-glucosamine -> NADP+ + UDP-N-acetylmuramate  (cytosol)
   Genes: WP_018630209.1

89. UDP-N-acetylmuramoyl-L-alanine synthetase, EC 6.3.2.8
   L-Alanine + ATP + UDP-N-acetylmuramate -> ADP + H+ + Phosphate + UDP-N-acetylmuramoyl-L-alanine  (cytosol)
   Genes: WP_018628009.1 or WP_018630834.1

90. UDP-N-acetylmuramoyl-L-alanyl-D-glutamate synthetase, EC 6.3.2.9
   ATP + D-Glutamate + UDP-N-acetylmuramoyl-L-alanine -> ADP + H+ + Phosphate + UDP-N-acetylmuramoyl-L-alanyl-D-glutamate  (cytosol)
   Genes: WP_018628006.1

91. UDP-N-acetylmuramoyl-L-alanyl-D-glutamyl-meso-2,6-diaminopimelate synthetase, EC 6.3.2.13
   Meso-2,6-Diaminoheptanedioate + ATP + UDP-N-acetylmuramoyl-L-alanyl-D-glutamate -> ADP + H+ + Phosphate + UDP-N-acetylmuramoyl-L-alanyl-D-gamma-glutamyl-meso-2,6-diaminopimelate  (cytosol)
   Genes: WP_018628004.1

92. Alpha-D-glucose cytidylyltransferase, EC 2.7.7.33
   CTP + D-Glucose 1-phosphate + H+ <-> Diphosphate + CDP-glucose  (cytosol)
   Genes: WP_018627533.1

93. CDP glucose 4 6 dehydratase, EC 4.2.1.45
   CDP-glucose -> H2O + CDP-4-dehydro-6-deoxy-D-glucose  (cytosol)

94. CDP 4 dehydro 6 deoxyglucose reductase
   H+ + NADH + CDP-4-dehydro-6-deoxy-D-glucose -> H2O + NAD+ + CDP-4-dehydro-3-6-dideoxy-D-glucose  (cytosol)

95. CDP abequose synthase
   H+ + NADH + CDP-4-dehydro-3-6-dideoxy-D-glucose -> NAD+ + CDP-abequose  (cytosol)

96. Abequosyl transferase
   CDP-abequose + Undecaprenyl diphosphate galactose-rhamnose-mannose -> CDP + H+ + Undecaprenyl diphosphate galactose-rhamnose-mannose-abequose  (cytosol)

97. O-antigen Acetyl-Transferase
   Acetyl-CoA + Undecaprenyl diphosphate galactose-rhamnose-mannose-abequose -> CoA + Undecaprenyl diphosphate galactose-rhamnose-mannose-abequose-acetyl  (cytosol)

98. Glucose-1-phosphate thymidylyltransferase, EC 2.7.7.24
   DTTP + D-Glucose 1-phosphate + H+ -> DTDPglucose + Diphosphate  (cytosol)
   Genes: WP_018627533.1 or WP_018630759.1 or WP_026309851.1

99. DTDPglucose 4,6-dehydratase, EC 4.2.1.46
   DTDPglucose -> DTDP-4-dehydro-6-deoxy-D-glucose + H2O  (cytosol)
   Genes: WP_018626003.1 or WP_018627532.1 or WP_018629359.1 or WP_018629370.1 or WP_018630757.1

100. DTDP-4-dehydrorhamnose 3,5-epimerase, EC 5.1.3.13
   DTDP-4-dehydro-6-deoxy-D-glucose -> DTDP-4-dehydro-6-deoxy-L-mannose  (cytosol)
   Genes: WP_018626454.1 or WP_018627531.1

101. DTDP-4-dehydrorhamnose reductase, EC 1.1.1.133
   DTDP-4-dehydro-6-deoxy-L-mannose + H+ + NADPH -> DTDP-L-rhamnose + NADP+  (cytosol)
   Genes: WP_018626455.1

102. Rhamnosyl transferase
   DTDP-L-rhamnose + Undecaprenyl diphosphate galactose -> DTDP + H+ + Undecaprenyl diphosphate galactose-rhamnose  (cytosol)

103. Mannosyl transferase
   GDP-D-mannose + Undecaprenyl diphosphate galactose-rhamnose -> GDP + H+ + Undecaprenyl diphosphate galactose-rhamnose-mannose  (cytosol)

104. UTP-glucose-1-phosphate uridylyltransferase (irreversible), EC 2.7.7.9
   D-Glucose 1-phosphate + H+ + UTP -> Diphosphate + UDPglucose  (cytosol)
   Genes: WP_018631285.1

105. UDPglucose 6-dehydrogenase, EC 1.1.1.22
   H2O + 2 NAD+ + UDPglucose -> 3 H+ + 2 NADH + UDP-D-glucuronate  (cytosol)
   Genes: WP_018630069.1

106. Glutamine-fructose-6-phosphate transaminase, EC 2.6.1.16
   D-Fructose 6-phosphate + L-Glutamine -> D-Glucosamine 6-phosphate + L-Glutamate  (cytosol)
   Genes: WP_018626766.1

107. Phosphoglucosamine mutase, EC 5.4.2.10
   D-Glucosamine 1-phosphate <-> D-Glucosamine 6-phosphate  (cytosol)

108. Glutamate racemase, EC 5.1.1.3
   D-Glutamate <-> L-Glutamate  (cytosol)
   Genes: WP_018627311.1

109. Myo-inositol 1-phosphatase, EC 3.1.3.25
   H2O + 1D-myo-Inositol 1-phosphate -> Myo-Inositol + Phosphate  (cytosol)
   Genes: WP_018626798.1

110. Undecaprenyl-diphosphatase
   H2O + Undecaprenyl diphosphate -> H+ + Phosphate + Undecaprenyl phosphate  (cytosol)
   Genes: WP_018630542.1

111. Undecaprenol-phosphate galactosephosphotransferase
   2 H+ + Undecaprenyl phosphate + UDPgalactose -> UMP + Undecaprenyl diphosphate galactose  (cytosol)

112. Undecaprenyl phosphate 4-amino-4-deoxy L-arabinose synthase
   Undecaprenyl phosphate + Uridine 5''-diphospho-{beta}-4-deoxy-4-amino-L-arabinose -> Undecaprenyl phosphate-4-amino-4-deoxy-L-arabinose + UDP  (cytosol)
   Genes: WP_018628606.1

113. Undecaprenyl-diphosphatase (periplasm)
   H2O + Undecaprenyl diphosphate -> H+ + Phosphate + Undecaprenyl phosphate  (extracellular space)
   Genes: WP_018630542.1

114. GDP-mannose phyrophosphatase, EC 3.6.1.21
   GDP-D-mannose + H2O -> GMP + 2 H+ + D-Mannose 1-phosphate  (cytosol)

115. Mannose-1-phosphate guanylyltransferase (GDP), EC 2.7.7.22
   GDP + H+ + D-Mannose 1-phosphate -> GDP-D-mannose + Phosphate  (cytosol)
   Genes: WP_018628396.1 or WP_018628601.1

Genes: WP_018625924.1, WP_018626330.1, WP_018627770.1, WP_018629131.1, WP_018627041.1, WP_018630486.1, WP_018630569.1, WP_018630580.1, WP_040680311.1, WP_018630023.1, WP_018628237.1, WP_018629389.1, WP_018627577.1, WP_018626702.1, WP_018631285.1, WP_018627533.1, WP_018630759.1, WP_026309851.1, WP_018626766.1, WP_018627311.1, WP_018628396.1, WP_018628601.1, WP_018626798.1, WP_018628005.1, WP_018626454.1, WP_018627531.1, WP_018626455.1, WP_018626003.1, WP_018627532.1, WP_018629359.1, WP_018629370.1, WP_018630757.1, WP_018628004.1, WP_018627312.1, WP_018628008.1, WP_018628868.1, WP_018628006.1, WP_018628009.1, WP_018630834.1, WP_018630209.1, WP_018630542.1, WP_018630069.1, WP_018628175.1, WP_018628606.1

Subsystem: Cell Envelope Biosynthesis